# Aminoacyl-tRNA biosynthesis - Glaciihabitans sp. INWT7
KEGG pathway gln00970
Organism: Glaciihabitans sp. INWT7 (Prokaryotes > Bacteria > Actinomycetota > Glaciihabitans)
The steps and any description are KEGG's general ones. This genome's genes are matched to them by orthology.
Class: Genetic Information Processing > Translation

[Reactions]
  L-Tyrosine => L-Tyrosyl-tRNA(Tyr). ATP + L-Tyrosine + tRNA(Tyr) <=> AMP + Diphosphate + L-Tyrosyl-tRNA(Tyr) (R02918, EC 6.1.1.1). Catalysed by tyrosyl-tRNA synthetase: F1C58_12875.
  L-Alanine => L-Alanyl-tRNA. ATP + L-Alanine + tRNA(Ala) <=> AMP + Diphosphate + L-Alanyl-tRNA (R03038, EC 6.1.1.7). Catalysed by alanyl-tRNA synthetase: alaS (F1C58_08245).
  L-Arginine => L-Arginyl-tRNA(Arg). ATP + L-Arginine + tRNA(Arg) <=> AMP + Diphosphate + L-Arginyl-tRNA(Arg) (R03646, EC 6.1.1.19). Catalysed by arginyl-tRNA synthetase: F1C58_05455.
  L-Asparaginyl-tRNA(Asn) => L-Aspartyl-tRNA(Asn). L-Asparaginyl-tRNA(Asn) + L-Glutamate + Orthophosphate + ADP <=> L-Aspartyl-tRNA(Asn) + L-Glutamine + ATP + H2O (R04212, EC 6.3.5.6). Catalysed by aspartyl-tRNA(Asn)/glutamyl-tRNA(Gln) amidotransferase subunit A: gatA (F1C58_10825); aspartyl-tRNA(Asn)/glutamyl-tRNA(Gln) amidotransferase subunit B: gatB (F1C58_10810); aspartyl-tRNA(Asn)/glutamyl-tRNA(Gln) amidotransferase subunit C: gatC (F1C58_10830).
  L-Cysteine => L-Cysteinyl-tRNA(Cys). ATP + L-Cysteine + tRNA(Cys) <=> AMP + Diphosphate + L-Cysteinyl-tRNA(Cys) (R03650, EC 6.1.1.16). Catalysed by cysteinyl-tRNA synthetase: F1C58_13520.
  Glutaminyl-tRNA => L-Glutamyl-tRNA(Gln). Glutaminyl-tRNA + L-Glutamate + Orthophosphate + ADP <=> L-Glutamyl-tRNA(Gln) + L-Glutamine + ATP + H2O (R03905, EC 6.3.5.7). Catalysed by aspartyl-tRNA(Asn)/glutamyl-tRNA(Gln) amidotransferase subunit A: gatA; aspartyl-tRNA(Asn)/glutamyl-tRNA(Gln) amidotransferase subunit B: gatB; aspartyl-tRNA(Asn)/glutamyl-tRNA(Gln) amidotransferase subunit C: gatC.
  Glycine => Glycyl-tRNA(Gly). ATP + Glycine + tRNA(Gly) <=> AMP + Diphosphate + Glycyl-tRNA(Gly) (R03654, EC 6.1.1.14). Catalysed by glycyl-tRNA synthetase: F1C58_09040.
  L-Histidine => L-Histidyl-tRNA(His). ATP + L-Histidine + tRNA(His) <=> AMP + Diphosphate + L-Histidyl-tRNA(His) (R03655, EC 6.1.1.21). Catalysed by histidyl-tRNA synthetase: F1C58_12420.
  L-Isoleucine => L-Isoleucyl-tRNA(Ile). ATP + L-Isoleucine + tRNA(Ile) <=> AMP + Diphosphate + L-Isoleucyl-tRNA(Ile) (R03656, EC 6.1.1.5). Catalysed by isoleucyl-tRNA synthetase: F1C58_09750.
  L-Leucine => L-Leucyl-tRNA. ATP + L-Leucine + tRNA(Leu) <=> AMP + Diphosphate + L-Leucyl-tRNA (R03657, EC 6.1.1.4). Catalysed by leucyl-tRNA synthetase: F1C58_09245.
  L-Lysine => L-Lysyl-tRNA. ATP + L-Lysine + tRNA(Lys) <=> AMP + Diphosphate + L-Lysyl-tRNA (R03658, EC 6.1.1.6). Catalysed by lysyl-tRNA synthetase, class II: lysS (F1C58_14715).
  L-Methionine => L-Methionyl-tRNA. ATP + L-Methionine + tRNA(Met) <=> AMP + Diphosphate + L-Methionyl-tRNA (R03659, EC 6.1.1.10). Catalysed by methionyl-tRNA synthetase: F1C58_12790.
  L-Methionyl-tRNA + 10-Formyltetrahydrofolate <=> Tetrahydrofolate + N-Formylmethionyl-tRNA (R03940, EC 2.1.2.9). Catalysed by methionyl-tRNA formyltransferase: fmt (F1C58_08130).
  L-Phenylalanine => L-Phenylalanyl-tRNA(Phe). ATP + L-Phenylalanine + tRNA(Phe) <=> AMP + Diphosphate + L-Phenylalanyl-tRNA(Phe) (R03660, EC 6.1.1.20). Catalysed by phenylalanyl-tRNA synthetase alpha chain: pheS (F1C58_12940); phenylalanyl-tRNA synthetase beta chain: F1C58_12935.
  L-Proline => L-Prolyl-tRNA(Pro). ATP + L-Proline + tRNA(Pro) <=> AMP + Diphosphate + L-Prolyl-tRNA(Pro) (R03661, EC 6.1.1.15). Catalysed by prolyl-tRNA synthetase: F1C58_05760.
  L-Serine => L-Seryl-tRNA(Ser). ATP + L-Serine + tRNA(Ser) <=> AMP + Diphosphate + L-Seryl-tRNA(Ser) (R03662, EC 6.1.1.11). Catalysed by seryl-tRNA synthetase: serS (F1C58_00905).
  L-Threonine => L-Threonyl-tRNA(Thr). ATP + L-Threonine + tRNA(Thr) <=> AMP + Diphosphate + L-Threonyl-tRNA(Thr) (R03663, EC 6.1.1.3). Catalysed by threonyl-tRNA synthetase: F1C58_08350.
  L-Tryptophan => L-Tryptophanyl-tRNA(Trp). ATP + L-Tryptophan + tRNA(Trp) <=> AMP + Diphosphate + L-Tryptophanyl-tRNA(Trp) (R03664, EC 6.1.1.2). Catalysed by tryptophanyl-tRNA synthetase: trpS (F1C58_02740).
  L-Valine => L-Valyl-tRNA(Val). ATP + L-Valine + tRNA(Val) <=> AMP + Diphosphate + L-Valyl-tRNA(Val) (R03665, EC 6.1.1.9). Catalysed by valyl-tRNA synthetase: valS (F1C58_09810).
  L-Aspartate => L-Aspartyl-tRNA(Asp). tRNA(Asp) + L-Aspartate + ATP <=> L-Aspartyl-tRNA(Asp) + Diphosphate + AMP (R05577, EC 6.1.1.12). Catalysed by aspartyl-tRNA synthetase: aspS (F1C58_12360).
  L-Glutamate => L-Glutamyl-tRNA(Glu). tRNA(Glu) + L-Glutamate + ATP <=> L-Glutamyl-tRNA(Glu) + Diphosphate + AMP (R05578, EC 6.1.1.17). Catalysed by glutamyl-tRNA synthetase: F1C58_03765.
  L-Serine => L-Seryl-tRNA(Sec). ATP + L-Serine + tRNA(Sec) <=> AMP + Diphosphate + L-Seryl-tRNA(Sec) (R08218, EC 6.1.1.11). Catalysed by seryl-tRNA synthetase: serS.

[Other genes on the map]
  F1C58_13135: tRNA-Ala [K14218]
  F1C58_00050: tRNA-Ala [K14218]
  F1C58_09635: tRNA-Ala [K14218]
  F1C58_05435: tRNA-Arg [K14219]
  F1C58_13290: tRNA-Arg [K14219]
  F1C58_01085: tRNA-Arg [K14219]
  F1C58_10305: tRNA-Arg [K14219]
  F1C58_08965: tRNA-Asn [K14220]
  F1C58_14805: tRNA-Asp [K14221]
  F1C58_08405: tRNA-Cys [K14222]
  F1C58_03775: tRNA-Gln [K14223]
  F1C58_12595: tRNA-Gln [K14223]
  F1C58_11505: tRNA-Glu [K14224]
  F1C58_14800: tRNA-Glu [K14224]
  F1C58_08410: tRNA-Gly [K14225]
  F1C58_15520: tRNA-Gly [K14225]
  F1C58_09895: tRNA-Gly [K14225]
  F1C58_10355: tRNA-His [K14226]
  F1C58_00045: tRNA-Ile [K14227]
  F1C58_07995: tRNA-Leu [K14228]
  F1C58_12390: tRNA-Leu [K14228]
  F1C58_04685: tRNA-Leu [K14228]
  F1C58_00120: tRNA-Leu [K14228]
  F1C58_07140: tRNA-Leu [K14228]
  F1C58_13640: tRNA-Lys [K14229]
  F1C58_03300: tRNA-Lys [K14229]
  F1C58_11715: tRNA-Met [K14230]
  F1C58_08905: tRNA-Ile [K14230]
  F1C58_01525: tRNA-Met [K14230]
  F1C58_14810: tRNA-Phe [K14231]
  F1C58_06435: tRNA-Pro [K14232]
  F1C58_02245: tRNA-Pro [K14232]
  F1C58_09890: tRNA-Pro [K14232]
  F1C58_02025: tRNA-Ser [K14233]
  F1C58_00970: tRNA-Ser [K14233]
  F1C58_00915: tRNA-Ser [K14233]
  F1C58_14625: tRNA-Ser [K14233]
  F1C58_02350: tRNA-Thr [K14234]
  F1C58_13430: tRNA-Thr [K14234]
  F1C58_01520: tRNA-Thr [K14234]
  F1C58_01675: tRNA-Trp [K14235]
  F1C58_01485: tRNA-Tyr [K14236]
  F1C58_08415: tRNA-Val [K14237]
  F1C58_08780: tRNA-Val [K14237]
  F1C58_08400: tRNA-Val [K14237]
